Thiamine biosynthesis

Organism: Panicum hallii var. hallii ("HAL2")
Source: Plant Reactome R-PHH-1119629; GO: thiamine biosynthetic process (GO:0009228)

Inferred computationally, by protein orthology, from the curated rice pathway; names of forms and residue numbers follow that pathway's proteins.

Part of: Cofactor biosyntheses

Steps, following the curated links (steps without a link are placed after those that make their inputs):

(1) phosphomethylpyrimidine kinase
Equation: hydroxymethylpyrimidine phosphate + ATP => 4-amino-5-hydroxymethyl-2-methylpyrimidine-pyrophosphate + ADP
Location: cytosol
Catalysed by: GQ55_3G052100, phosphomethylpyrimidine kinase activity (EC 2.7.4.7)
Where:
  hydroxymethylpyrimidine phosphate = 4-amino-2-methyl-5-phosphooxymethylpyrimidine
  4-amino-5-hydroxymethyl-2-methylpyrimidine-pyrophosphate = 4-amino-2-methyl-5-diphosphooxymethylpyrimidine
Leads to: step 2

(2) thiamine-phosphate diphosphorylase
Equation: 4-methyl-5-(beta-hydroxyethyl)thiazole phosphate + 4-amino-5-hydroxymethyl-2-methylpyrimidine-pyrophosphate => TMP + PPi
Location: cytosol
Catalysed by: GQ55_3G052100, thiamine-phosphate diphosphorylase activity (EC 2.5.1.3)
Where:
  4-methyl-5-(beta-hydroxyethyl)thiazole phosphate = 4-methyl-5-(2-phosphonooxyethyl)thiazole
  TMP = thiamine(1+) monophosphate

(3) 1-deoxy-D-xylulose-5-phosphate synthase
Equation: D-glyceraldehyde-3-phosphate + PYR => 1-deoxy-D-xylulose 5-phosphate + CO2
Location: cytosol
Catalysed by: 1-deoxy-D-xylulose-5-phosphate synthase, 1-deoxy-D-xylulose-5-phosphate synthase activity (EC 2.2.1.7)
Where:
  D-glyceraldehyde-3-phosphate = glyceraldehyde 3-phosphate
  PYR = pyruvate
  1-deoxy-D-xylulose-5-phosphate synthase = any of GQ55_3G272900, GQ55_2G056700, GQ55_4G342500
Leads on, in another pathway, to: 2-C-methyl-D-erythritol-4-phosphate+NADP+->1-deoxy-D-xylulose 5-phosphate+NADPH (in Methylerythritol phosphate pathway)

Genes (4): GQ55_2G056700, GQ55_3G052100, GQ55_3G272900, GQ55_4G342500